One subsystem of AGORA2 Coprobacillus cateniformis D6, a genome-scale metabolic model of Coprobacillus cateniformis D6, version 2.01: 5 reactions and 16 genes.

1. N-acetylglutamate synthase, EC 2.3.1.1
   Acetyl-CoA + L-glutamate → N-acetyl-L-glutamate(2-) + CoA + H+  (cytosol)
   Genes: argJ [HMPREF0273_RS0111090] or HMPREF0273_RS0113945 or (HMPREF0273_RS0107410 or HMPREF0273_RS0117005 or HMPREF0273_RS0114770 or HMPREF0273_RS0111730 or HMPREF0273_RS0116040 or HMPREF0273_RS0109365 or HMPREF0273_RS0111455 or HMPREF0273_RS0112540 or HMPREF0273_RS0110510 or HMPREF0273_RS0100215 or HMPREF0273_RS0114000)
   MetaNetX MNXR30582

2. Acetylornithine deacetylase, reversible, EC 3.5.1.14, 3.5.1.16
   N(2)-acetyl-L-ornithine + H2O ⇌ Acetate + Ornithine  (cytosol)
   Genes: HMPREF0273_RS0114650
   MetaNetX MNXR30607

3. ornithine carbamoyltransferase, EC 2.1.3.3
   Carbamoyl phosphate + Ornithine ⇌ L-citrulline + H+ + phosphate  (cytosol)
   Genes: argF [HMPREF0273_RS0111100]
   MetaNetX MNXR51003

4. N-acetyl-g-glutamyl-phosphate reductase, EC 1.2.1.38
   2-acetamido-5-oxopentanoate + NADP+ + phosphate ⇌ N-acetyl-L-gamma-glutamyl phosphate(3-) + H+ + NADPH  (cytosol)
   Genes: argC [HMPREF0273_RS0111085]
   MetaNetX MNXR571

5. L-Glutamate 5-Semialdehyde Dehydratase (Spontaneous)
   L-Glutamate 5-semialdehyde → 1-Pyrroline-5-carboxylate + H2O + H+  (cytosol)
   Rhea 28237; KEGG R03314; MetaNetX MNXR99897

Genes: argJ, HMPREF0273_RS0113945, HMPREF0273_RS0107410, HMPREF0273_RS0117005, HMPREF0273_RS0114770, HMPREF0273_RS0111730, HMPREF0273_RS0116040, HMPREF0273_RS0109365, HMPREF0273_RS0111455, HMPREF0273_RS0112540, HMPREF0273_RS0110510, HMPREF0273_RS0100215, HMPREF0273_RS0114000, HMPREF0273_RS0114650, argC, argF

Subsystem: Urea cycle